Protein homeostasis > ubiquitin-proteasome system > ubiquitin-fold protein deconjugation > RUB deconjugation > deneddylase activities > deneddylase (DEN1)
Marchantia polymorpha, MapMan bin assignment (PLAZA 5.0)

Identifier: 19.2.3.3.2.3
Parent bin: Protein homeostasis > ubiquitin-proteasome system > ubiquitin-fold protein deconjugation > RUB deconjugation > deneddylase activities

Genes assigned to this bin (1):
- Mapoly0009s0037
